Propanoate metabolism in unclassified Oscillibacter (metagenomic species pangenome msp_1085)
Subsystem of Gut microbiome atlas model msp_1085, a genome-scale metabolic model of unclassified Oscillibacter (metagenomic species pangenome msp_1085). It holds 6 reactions.
The model file names no subsystems; reactions are grouped by the subsystem or pathway that their identifiers have in BiGG, VMH, KEGG or MetaCyc, so a group may be only a fragment of its pathway.

1. 1-Aminocyclopropane-1-carboxylate endolyase (deaminating) (rxn00738), EC 3.5.99.7
   H2O + 1-Aminocyclopropane-1-carboxylate => NH3 + 2-Oxobutyrate  (cytosol)

2. 2-oxobutanoate:ferredoxin 2-oxidoreductase (CoA-propanoylating) (rxn14178), EC 1.2.7.1, 1.2.7.2
   CoA + 2-Oxobutyrate + 2 Oxidizedferredoxin <=> CO2 + 2 H+ + Propionyl-CoA + 2 Reducedferredoxin  (cytosol)

3. acetyl-CoA:phosphate acetyltransferase (rxn00670), EC 2.3.1.8
   Phosphate + H+ + Propionyl-CoA <=> CoA + Propionyl phosphate  (cytosol)

4. ATP:acetate phosphotransferase (rxn00985), EC 2.7.2.1, 2.7.2.15
   ADP + Propionyl phosphate => ATP + H+ + Propionate  (cytosol)

5. Acetyl-CoA:propanoate CoA-transferase (rxn01056), EC 2.8.3.1
   Propionate + Lactoyl-CoA <=> Propionyl-CoA + L-Lactate  (cytosol)

6. Propane-1,2-diol:NAD+ oxidoreductase (rxn01615), EC 1.1.1.77
   NADH + H+ + L-Lactaldehyde => NAD + 1,2-Propanediol  (cytosol)